16bestgem Fragilariopsis cylindrus: glycogen biosynthesis II (from UDP-D-Glucose)
Organism: Fragilariopsis cylindrus
3 reactions and 5 genes.

reaction | equation | compartment | EC | gene rule | PMID
GLYCOGENIN-GLUCOSYLTRANSFERASE-RXN | UDP-α-D-glucose + a => an α-D-glucosyl-[glycogenin] + UDP + H+ | cytosol | - | FRACYDRAFT_232220 and FRACYDRAFT_237985 and FRACYDRAFT_236304 and FRACYDRAFT_238756 | -
RXN-7667 | UDP-α-D-glucose + an α-D-glucosyl-[glycogenin] => (1,4-α-D-glucosyl)n-glucosyl glucogenin + UDP + H+ | cytosol | - | FRACYDRAFT_232220 and FRACYDRAFT_237985 and FRACYDRAFT_236304 and FRACYDRAFT_238756 | -
1,4-alpha-glucan branching enzyme | a glucosylated glycogenin => a glycogen | cytosol | - | FRACYDRAFT_180518 | -